One subsystem of phaeogem Pelvetia canaliculata, a genome-scale metabolic model of Pelvetia canaliculata: 5 reactions.

1. S-adenosyl-L-methionine:methylarsonite As-methyltransferase
   2 dimethylarsinous acid + dioxygen → 2 cacodylate + 2 H+  (cytosol)

2. RXN-21019
   arsenous acid + 3 glutathione → arsenic triglutathione + 3 H2O  (cytosol)

3. RXN-22323
   methylarsonous acid + 2 glutathione → monomethylarsino-diglutathione + 2 H2O  (cytosol)

4. RXN-22324
   dimethylarsinous acid + glutathione → H2O + dimethylarsino-glutathione  (cytosol)

5. RXN-22337
   2 methylarsonous acid + dioxygen → 2 methylarsonate + 2 H+  (cytosol)

Subsystem: arsenic detoxification (mammals)